Vitamin B6 metabolism in unclassified Blautia (metagenomic species pangenome msp_1202)
Subsystem of Gut microbiome atlas model msp_1202, a genome-scale metabolic model of unclassified Blautia (metagenomic species pangenome msp_1202). It holds 3 reactions.
The model file names no subsystems; reactions are grouped by the subsystem or pathway that their identifiers have in BiGG, VMH, KEGG or MetaCyc, so a group may be only a fragment of its pathway.

reaction | equation | compartment | EC | gene rule | PMID
rxn00124: ATP:pyridoxal 5'-phosphotransferase | ATP + Pyridoxal -> ADP + Pyridoxal phosphate | cytosol | 2.7.1.35 | - | -
rxn03445: O-Phospho-4-hydroxy-L-threonine:2-oxoglutarate aminotransferase | 2-Oxoglutarate + 4-(Phosphonooxy)-threonine <-> L-Glutamate + 2-Oxo-3-hydroxy-4-phosphobutanoate | cytosol | 2.6.1.52 | - | -
rxn03446: O-Phospho-4-hydroxy-L-threonine phospho-lyase (adding water) | H2O + 4-(Phosphonooxy)-threonine -> Phosphate + H+ + 4-Hydroxy-L-threonine | cytosol | 4.2.3.1 | - | -